EMBL GEMs Pseudophaeobacter arcticus DSM 23566: Methylglyoxal Metabolism
Organism: Pseudophaeobacter arcticus DSM 23566
4 reactions and 3 genes.
The model file names no subsystems; reactions are grouped by the subsystem or pathway that their identifiers have in BiGG, VMH, KEGG or MetaCyc, so a group may be only a fragment of its pathway.

- Dihydroxyacetone phosphate → Methylglyoxal + Phosphate in the cytosol. Methylglyoxal synthase (EC 4.2.3.3), spontaneous (no gene).
- H+ + Methylglyoxal + Nicotinamide adenine dinucleotide phosphate - reduced → Acetol + Nicotinamide adenine dinucleotide phosphate in the cytosol. Aldose reductase (methylglyoxal) (EC 1.1.1.-), encoded by WP_027239446.1.
- Reduced glutathione + Methylglyoxal → (R)-S-Lactoylglutathione in the cytosol. Lactoylglutathione lyase (EC 4.4.1.5), encoded by WP_027240751.1.
- H2O + (R)-S-Lactoylglutathione → Reduced glutathione + H+ + D-Lactate in the cytosol. Hydroxyacylglutathione hydrolase (EC 3.1.2.6), encoded by WP_084300804.1.

Genes: WP_027239446.1, WP_084300804.1, WP_027240751.1